Cell wall organisation > cellulose > cellulose modification > class-C endo-1,4-beta-glucanase
Petunia axillaris, MapMan bin assignment (PLAZA 5.0)

Identifier: 21.1.3.2
Parent bin: Cell wall organisation > cellulose > cellulose modification

Genes assigned to this bin (3):
- Peaxi162Scf00117g01132
- Peaxi162Scf00074g00926
- Peaxi162Scf00363g00412
